Organism: Mucilaginibacter psychrotolerans. Proteins placed by automatic annotation (unreviewed entries).

Sub-pathway: acetyl-CoA from acetate
Step 1 of 2: acetate kinase (EC 2.7.2.1). Genes: ackA (E2R66_08660, A0A4Y8SJ41)
  acetate + ATP = acetyl phosphate + ADP [RHEA:11352]

Pathway: acetyl-CoA biosynthesis (metabolic intermediate biosynthesis) in Mucilaginibacter psychrotolerans.
